Tetrahydrofolate interconversion in Marinobacter confluentis

Class: One-carbon metabolism. Proteins placed by automatic annotation (unreviewed entries).

Member: glycine hydroxymethyltransferase (EC 2.1.2.1). Genes: glyA (E5Q11_14985, A0A4Z1BMD3)
  (6R)-5,10-methylene-5,6,7,8-tetrahydrofolate + glycine + H2O = (6S)-5,6,7,8-tetrahydrofolate + L-serine [RHEA:15481]
Member: methylenetetrahydrofolate reductase (NADH) (EC 1.5.1.54); methylenetetrahydrofolate reductase [NAD(P)H] (EC 1.5.1.20). Genes: metF (E5Q11_08870, A0A4Z1BT45)
  (6S)-5-methyl-5,6,7,8-tetrahydrofolate + NAD(+) = (6R)-5,10-methylene-5,6,7,8-tetrahydrofolate + NADH + H(+) [RHEA:19821]
Member: methylenetetrahydrofolate dehydrogenase (NADP(+)) (EC 1.5.1.5); methenyltetrahydrofolate cyclohydrolase (EC 3.5.4.9). Genes: folD (E5Q11_02010, A0A4Z1BMX9)
  (6R)-5,10-methylene-5,6,7,8-tetrahydrofolate + NADP(+) = (6R)-5,10-methenyltetrahydrofolate + NADPH [RHEA:22812]
  (6R)-5,10-methenyltetrahydrofolate + H2O = (6R)-10-formyltetrahydrofolate + H(+) [RHEA:23700]
